Staphylococcus sp. LKG7-3
=========================

Carbohydrate-active enzymes of this genome, by CAZy family (locus or protein name [GenBank protein]).
Taxonomy ID: 3399688
Lineage: cellular organisms; Bacteria; Bacillati; Bacillota; Bacilli; Caryophanales; Staphylococcaceae; Staphylococcus; unclassified Staphylococcus
Glycoside Hydrolases (GH) in 19 proteins; GlycosylTransferases (GT) in 25 proteins; Carbohydrate Esterases (CE) in 3 proteins; Carbohydrate-Binding Modules (CBM) in 5 proteins

GH13 (2): ACM6UR_08665 (TreC) [XQG99964.1]; ACM6UR_02420 [XQH01401.1]
GH20 (2): ACM6UR_14240 [XQH02431.1]; ACM6UR_14265 [XQH02421.1]
GH25 (1): ACM6UR_09275 [XQH00068.1]
GH32 (1): ACM6UR_00120 [XQH00994.1]
GH73 (6): ACM6UR_13120 [XQH00772.1]; ACM6UR_05065 [XQH01912.1]; ACM6UR_10245 [XQH00243.1]; ACM6UR_05165 [XQH01932.1]; ACM6UR_06465 [XQH02175.1]; ACM6UR_01145 [XQH01154.1]
GH170 (1): ACM6UR_13080 [XQH00765.1]
GHnc (6): ACM6UR_11635 (AryK) [XQH00502.1]; ACM6UR_10645 [XQH00316.1]; ACM6UR_14075 [XQH00949.1]; ACM6UR_10650 [XQH00317.1]; ACM6UR_03295 [XQH01571.1]; ACM6UR_12455 [XQH00646.1]
GT1 (1): ACM6UR_09800 [XQH00166.1]
GT2 (10): ACM6UR_14260 (IcaA) [XQH02435.1]; ACM6UR_04520 [XQH01809.1]; ACM6UR_10340 [XQH00259.1]; ACM6UR_10435 [XQH00278.1]; ACM6UR_11065 [XQH00393.1]; ACM6UR_07515 [XQG99768.1]; ACM6UR_10595 [XQH00306.1]; ACM6UR_11840 [XQH00539.1]; ACM6UR_07180 [XQH02316.1]; ACM6UR_00270 [XQH01023.1]
GT4 (5): ACM6UR_02620 (BshA) [XQH01440.1]; ACM6UR_08115 [XQG99879.1]; ACM6UR_08105 [XQG99877.1]; ACM6UR_12790 [XQH00708.1]; ACM6UR_10610 (GtfA) [XQH00309.1]
GT8 (1): ACM6UR_10615 (GtfB) [XQH00310.1]
GT26 (1): ACM6UR_07535 (TarA) [XQG99772.1]
GT28 (2): ACM6UR_05515 [XQH01996.1]; ACM6UR_02800 [XQH01475.1]
GT51 (3): ACM6UR_02660 [XQH01448.1]; ACM6UR_01345 [XQH01194.1]; ACM6UR_00610 (SgtB) [XQH01089.1]
GT119 (2): ACM6UR_04745 (FtsW) [XQH01850.1]; ACM6UR_14130 [XQH00959.1]
CE4 (1): ACM6UR_14250 (IcaB) [XQH02433.1]
CE9 (1): ACM6UR_07195 (NagA) [XQH02319.1]
CEnc (1): ACM6UR_08100 [XQG99876.1]
CBM50 (1): ACM6UR_02520 (EbpS) [XQH01420.1]
CBM50+CBM50 (2): ACM6UR_07410 [XQG99748.1]; ACM6UR_06930 [XQH02266.1]
CBM50+CBM50+CBM50 (2): ACM6UR_08725 [XQG99975.1]; ACM6UR_09020 [XQH00027.1]